Cysteine and methionine metabolism - Roseibium porphyridii
KEGG pathway rpop00270
Organism: Roseibium porphyridii (Prokaryotes > Bacteria > Alphaproteobacteria > Roseibium)
Genes are placed on KEGG's reference pathway by orthology. The organism may not use every step.
Class: Metabolism > Amino acid metabolism

Cysteine and methionine are sulfur-containing amino acids. Cysteine is synthesized from serine through different pathways in different organism groups. In bacteria and plants, cysteine is converted from serine (via acetylserine) by transfer of hydrogen sulfide. In animals, methionine-derived homocysteine is used as sulfur source and its condensation product with serine (cystathionine) is converted to cysteine. Cysteine is metabolized to pyruvate in multiple routes. Methionine is an essential amino acid, which animals cannot synthesize. In bacteria and plants, methionine is synthesized from aspartate. S-Adenosylmethionine (SAM), synthesized from methionine and ATP, is a methyl group donor in many important transfer reactions including DNA methylation for regulation of gene expression. SAM may also be used to regenerate methionine in the methionine salvage pathway.

Methionine biosynthesis, aspartate => homoserine => methionine (module M00017, complete in this genome):
(1) L-Aspartate => 4-Phospho-L-aspartate. ATP + L-Aspartate <=> ADP + 4-Phospho-L-aspartate (R00480, EC 2.7.2.4). Catalysed by aspartate kinase: K1718_04290.
(2) 4-Phospho-L-aspartate => L-Aspartate 4-semialdehyde. L-Aspartate 4-semialdehyde + Orthophosphate + NADP+ <=> 4-Phospho-L-aspartate + NADPH + H+ (R02291, EC 1.2.1.11). Catalysed by aspartate-semialdehyde dehydrogenase: K1718_03930.
(3) L-Aspartate 4-semialdehyde <=> L-Homoserine. L-Homoserine + NAD+ <=> L-Aspartate 4-semialdehyde + NADH + H+ (R01773, EC 1.1.1.3). Catalysed by homoserine dehydrogenase: K1718_16865. Alternatively: L-Homoserine + NADP+ <=> L-Aspartate 4-semialdehyde + NADPH + H+ (R01775, EC 1.1.1.3). Catalysed by homoserine dehydrogenase: K1718_16865.
(4) L-Homoserine <=> O-Succinyl-L-homoserine. Succinyl-CoA + L-Homoserine <=> CoA + O-Succinyl-L-homoserine (R01777, EC 2.3.1.46). Catalysed by homoserine O-acetyltransferase/O-succinyltransferase: K1718_03085.
(5) O-Succinyl-L-homoserine => L-Cystathionine. O-Succinyl-L-homoserine + L-Cysteine <=> L-Cystathionine + Succinate (R03260, EC 2.5.1.48). Catalysed by cystathionine gamma-synthase: K1718_17185.
(6) From the product of step 3: L-Homoserine => O-Phospho-L-homoserine. Reaction R01771. No gene is listed for this step.
(7) O-Phospho-L-homoserine => L-Cystathionine. Reaction R13363. No gene is listed for this step.
(8) L-Cystathionine => L-Homocysteine. L-Cystathionine + H2O <=> L-Homocysteine + Ammonia + Pyruvate (R01286, EC 4.4.1.13). Catalysed by cysteine-S-conjugate beta-lyase: K1718_16045, metC (K1718_16450), K1718_20260.
(9) L-Homocysteine => L-Methionine. 5-Methyltetrahydrofolate + L-Homocysteine <=> Tetrahydrofolate + L-Methionine (R00946, EC 2.1.1.13). Catalysed by 5-methyltetrahydrofolate--homocysteine methyltransferase: metH (K1718_12070), bmt (K1718_16950), K1718_18445. Alternatively: 5-Methyltetrahydropteroyltri-L-glutamate + L-Homocysteine <=> Tetrahydropteroyltri-L-glutamate + L-Methionine (R04405, EC 2.1.1.14). Catalysed by 5-methyltetrahydropteroyltriglutamate--homocysteine methyltransferase: K1718_19465.

Cysteine biosynthesis, serine => cysteine (module M00021, complete in this genome):
(1) L-Serine <=> O-Acetyl-L-serine. L-Serine + Acetyl-CoA <=> O-Acetyl-L-serine + CoA (R00586, EC 2.3.1.30). Catalysed by serine O-acetyltransferase: cysE (K1718_12930).
(2) O-Acetyl-L-serine + Hydrogen sulfide => L-Cysteine. O-Acetyl-L-serine + Hydrogen sulfide <=> L-Cysteine + Acetate (R00897, EC 2.5.1.47). Catalysed by cysteine synthase: cysK (K1718_01690), K1718_16370.

Methionine degradation (module M00035, partly present):
(1) L-Methionine => S-Adenosyl-L-methionine. Orthophosphate + Diphosphate + S-Adenosyl-L-methionine <=> ATP + L-Methionine + H2O (R00177, EC 2.5.1.6). Catalysed by S-adenosylmethionine synthetase: metK (K1718_26970).
(2) S-Adenosyl-L-methionine => S-Adenosyl-L-homocysteine. Reaction R04858. No gene is listed for this step.
(3) S-Adenosyl-L-homocysteine => L-Homocysteine. S-Adenosyl-L-homocysteine + H2O <=> Adenosine + L-Homocysteine (R00192, EC 3.13.2.1). Catalysed by adenosylhomocysteinase: ahcY (K1718_26445).
(4) L-Serine + L-Homocysteine => L-Cystathionine. Reaction R01290. No gene is listed for this step.

Further reactions:
5-Methylthio-D-ribose => S-Methyl-5-thio-D-ribose 1-phosphate. ATP + 5-Methylthio-D-ribose <=> ADP + S-Methyl-5-thio-D-ribose 1-phosphate (R04143, EC 2.7.1.100). Catalysed by 5-methylthioribose kinase: mtnK (K1718_07625).
5'-Methylthioadenosine => S-Methyl-5-thio-D-ribose 1-phosphate. 5'-Methylthioadenosine + Orthophosphate <=> Adenine + S-Methyl-5-thio-D-ribose 1-phosphate (R01402, EC 2.4.2.28). Catalysed by 5'-methylthioadenosine phosphorylase: K1718_08500; purine-nucleoside/S-methyl-5'-thioadenosine phosphorylase / adenosine deaminase: pgeF (K1718_08665).
S-Methyl-5-thio-D-ribose 1-phosphate <=> S-Methyl-5-thio-D-ribulose 1-phosphate (R04420, EC 5.3.1.23). Catalysed by methylthioribose-1-phosphate isomerase: mtnA (K1718_07630), mtnA (K1718_08365).
L-Methionine => Methanethiol. L-Methionine + H2O <=> Methanethiol + Ammonia + 2-Oxobutanoate (R00654, EC 4.4.1.11). Catalysed by methionine-gamma-lyase: K1718_19220.
Methanethiol => L-Methionine. O-Acetyl-L-homoserine + Methanethiol <=> L-Methionine + Acetate (R00651, EC 2.5.1.49). Catalysed by O-acetylhomoserine (thiol)-lyase: K1718_18490.
L-Homoserine => O-Acetyl-L-homoserine. Acetyl-CoA + L-Homoserine <=> CoA + O-Acetyl-L-homoserine (R01776, EC 2.3.1.31). Catalysed by homoserine O-acetyltransferase/O-succinyltransferase: K1718_03085.
O-Acetyl-L-homoserine => L-Homocysteine. O-Acetyl-L-homoserine + Hydrogen sulfide <=> L-Homocysteine + Acetate (R01287, EC 2.5.1.49). Catalysed by O-acetylhomoserine (thiol)-lyase: K1718_18490.
O-Acetyl-L-homoserine => L-Homocysteine. O-Acetyl-L-homoserine + Thiosulfate + Thioredoxin + H+ <=> L-Homocysteine + Sulfite + Thioredoxin disulfide + Acetate (R02026). Catalysed by cystathionine gamma-synthase: K1718_17185; O-acetylhomoserine (thiol)-lyase: K1718_18490.
O-Acetyl-L-homoserine => L-Cystathionine. O-Acetyl-L-homoserine + L-Cysteine <=> L-Cystathionine + Acetate (R03217, EC 2.5.1.48). Catalysed by cystathionine gamma-synthase: K1718_17185.
O-Succinyl-L-homoserine => 2-Oxobutanoate. O-Succinyl-L-homoserine + H2O <=> 2-Oxobutanoate + Succinate + Ammonia (R00999, EC 2.5.1.48). Catalysed by cystathionine gamma-synthase: K1718_17185.
2-Oxobutanoate <=> (S)-2-Aminobutanoate. (S)-2-Aminobutanoate + 2-Oxoglutarate <=> 2-Oxobutanoate + L-Glutamate (R10991, EC 2.6.1.42). Catalysed by branched-chain amino acid aminotransferase: K1718_08725, K1718_12375.
(S)-2-Aminobutanoate => gamma-L-Glutamyl-L-2-aminobutyrate. ATP + L-Glutamate + (S)-2-Aminobutanoate <=> ADP + Orthophosphate + gamma-L-Glutamyl-L-2-aminobutyrate (R10993, EC 6.3.2.2). Catalysed by glutamate---cysteine ligase: K1718_23245.
O-Succinyl-L-homoserine => L-Homocysteine. O-Succinyl-L-homoserine + Hydrogen sulfide <=> L-Homocysteine + Succinate (R01288, EC 2.5.1.48, 2.5.1.-). Catalysed by cystathionine gamma-synthase: K1718_17185; O-succinylhomoserine sulfhydrylase: K1718_21635.
L-Cysteine <=> Pyruvate. L-Cysteine + H2O <=> Hydrogen sulfide + Pyruvate + Ammonia (R00782, EC 4.4.1.13, 4.4.1.28). Catalysed by cysteine-S-conjugate beta-lyase: K1718_16045, metC, K1718_20260; L-cysteine desulfidase: K1718_11250.
3-Sulfino-L-alanine => 3-Sulfinylpyruvate. 3-Sulfino-L-alanine + 2-Oxoglutarate <=> 3-Sulfinylpyruvate + L-Glutamate (R02619, EC 2.6.1.1). Catalysed by aspartate aminotransferase: K1718_09105.
Mercaptopyruvate => Pyruvate. Mercaptopyruvate + Thioredoxin <=> Hydrogen sulfide + Pyruvate + Thioredoxin disulfide (R03105, EC 2.8.1.2). Catalysed by thiosulfate/3-mercaptopyruvate sulfurtransferase: sseA (K1718_16405).
L-Cysteine <=> Mercaptopyruvate. L-Cysteine + 2-Oxoglutarate <=> Mercaptopyruvate + Glutamate (R00896, EC 2.6.1.1). Catalysed by aspartate aminotransferase: K1718_09105.
L-Cysteate <=> 3-Sulfopyruvate. L-Cysteate + 2-Oxoglutarate <=> 3-Sulfopyruvate + L-Glutamate (R02433, EC 2.6.1.1). Catalysed by aspartate aminotransferase: K1718_09105.
L-Cysteine <=> D-Cysteine (R00903, EC 5.1.1.10). Catalysed by amino-acid racemase: K1718_11355.
L-Cystine => Thiocysteine. L-Cystine + H2O <=> Pyruvate + Ammonia + Thiocysteine (R02408, EC 4.4.1.13). Catalysed by cysteine-S-conjugate beta-lyase: K1718_16045, metC, K1718_20260.
L-Serine => Dehydroalanine. L-Serine <=> Dehydroalanine + H2O (R00590, EC 4.3.1.17). Catalysed by L-serine dehydratase: K1718_23690.
O-Phospho-L-serine <=> 3-Phosphonooxypyruvate. O-Phospho-L-serine + 2-Oxoglutarate <=> 3-Phosphonooxypyruvate + L-Glutamate (R04173, EC 2.6.1.52). Catalysed by phosphoserine aminotransferase: K1718_05305.
3-Phosphonooxypyruvate <=> 3-Phospho-D-glycerate. 3-Phospho-D-glycerate + NAD+ <=> 3-Phosphonooxypyruvate + NADH + H+ (R01513, EC 1.1.1.95). Catalysed by D-3-phosphoglycerate dehydrogenase / 2-oxoglutarate reductase: K1718_04390, serA (K1718_05310), serA (K1718_10315), K1718_15120, K1718_25230.
O-Phospho-L-serine => L-Cysteine. O-Phospho-L-serine + Hydrogen sulfide <=> L-Cysteine + Orthophosphate (R07274, EC 2.5.1.47). Catalysed by cysteine synthase: cysK, K1718_16370.
(S)-3-Sulfolactate <=> 3-Sulfopyruvate. (S)-3-Sulfolactate + NAD+ <=> 3-Sulfopyruvate + NADH + H+ (R05693, EC 1.1.1.310). Catalysed by (S)-sulfolactate dehydrogenase: K1718_19540.
(2R)-3-Sulfolactate <=> 3-Sulfopyruvate. (2R)-3-Sulfolactate + NAD+ <=> 3-Sulfopyruvate + NADH + H+ (R07136, EC 1.1.1.37). Catalysed by malate dehydrogenase: mdh (K1718_26650).
(2R)-3-Sulfolactate <=> 3-Sulfopyruvate. (2R)-3-Sulfolactate + NADP+ <=> 3-Sulfopyruvate + NADPH + H+ (R07137, EC 1.1.1.338). Catalysed by (2R)-3-sulfolactate dehydrogenase (NADP+): K1718_07225.
(2R)-3-Sulfolactate => HSO3- + Pyruvate. (2R)-3-Sulfolactate <=> Pyruvate + HSO3- (R07633, EC 4.4.1.24). Catalysed by (2R)-sulfolactate sulfo-lyase subunit alpha: K1718_07235; (2R)-sulfolactate sulfo-lyase subunit beta: K1718_07230.

Modules complete in this genome:
Cysteine biosynthesis, serine => cysteine (M00021)
Methionine biosynthesis, aspartate => homoserine => methionine (M00017)
